Pathway: Carbon fixation pathways in prokaryotes - Thermococcus sp. 2319x1
KEGG pathway thv00720
Organism: Thermococcus sp. 2319x1 (Prokaryotes > Archaea > Methanobacteriota > Thermococcus)
Genes are placed on KEGG's reference pathway by orthology. The organism may not use every step.
Class: Metabolism > Energy metabolism

Carbon fixation is an important pathway for autotrophs living in various environments. Plants and cyanobacteria fix CO2 as organic compounds using solar energy mainly by the reductive pentose phosphate cycle (also called Calvin cycle, Calvin-Benson cycle, or Calvin-Benson-Bassham cycle). There are, at least, five additional carbon fixation pathways known to exist in autotrophic bacteria and archaea, which differ in reducing compounds, energy source, and oxygen sensitivity of enzymes. (i) The reductive citric acid cycle (Arnon-Buchanan cycle) is found in microaerophiles and anaerobes, such as green sulfur bacteria. In one complete turn of this cycle, four molecules of CO2 are fixed by the enzymes that are sensitive to oxygen, resulting in the production of one molecule of oxaloacetate, which is itself an intermediate of the cycle. (ii) The reductive acetyl-CoA pathway (Wood-Ljungdahl pathway) is found in strictly anaerobic bacteria and archaea (Proteobacteria, Planctomycetes, Spirochaetes, and Euryarchaeota), some of which are methane-forming. A bifunctional enzyme, carbon monoxide dehydrogenase/acetyl-CoA synthase, catalyzes the reactions from CO2 to CO and from CO2 to a methyl group, and then to generate acetyl-CoA. (iii) The 3-hydroxypropionate bicycle is found in some green non-sulphur bacteria of the family Chloroflexaceae. In one complete turn of this bicycle, three molecules of bicarbonate are converted into one molecule of pyruvate. In addition, this bicycle provides the secondary benefit of useful intermediates for biosynthesis: acetyl-CoA, glyoxylate, and succinyl-CoA. (iv) The hydroxypropionate-hydroxybutyrate cycle is found in aerobic Crenarchaeota, Acidianus, Metallosphaera, and Sulfolobales. Some of the intermediates and the carboxylation reactions are the same as in the 3-hydroxypropionate bicycle. One complete turn of this cycle generates two molecules of acetyl-CoA, one of which is reutilized in the the cycle and the other is removed for cell material biosynthesis. (v) The dicarboxylate-hydroxybutyrate cycle was named after its intermediates: succinate (a kind of dicarboxylate) and hydroxybutyrate. This cycle has been found only in Ignicoccus hospitals, a strictly anaerobic hyperthermophilic archaea. Recent genome study suggests that this cycle may exist in Desulfurococcales (to which Ignicoccus belongs) and Thermoproteales (a taxon close to the origin of archaea). The first half of the cycle, from acetyl-CoA to succinate-CoA, corresponds to the reductive citric acid cycle and the latter half of the cycle, from succinate-CoA to two molecules of acetyl-CoA, corresponds to the hydroxypropionate-hydroxybutyrate cycle.

[Reactions]
  (S)-Methylmalonyl-CoA => (R)-Methylmalonyl-CoA. (R)-Methylmalonyl-CoA <=> (S)-Methylmalonyl-CoA (R02765, EC 5.1.99.1). Catalysed by methylmalonyl-CoA/ethylmalonyl-CoA epimerase: ADU37_CDS15420.
  (R)-Methylmalonyl-CoA <=> Succinyl-CoA (R00833, EC 5.4.99.2). Catalysed by methylmalonyl-CoA mutase, N-terminal domain: ADU37_CDS12380; methylmalonyl-CoA mutase, C-terminal domain: ADU37_CDS15400.
  Fumarate <=> (S)-Malate. (S)-Malate <=> Fumarate + H2O (R01082, EC 4.2.1.2). Catalysed by fumarate hydratase subunit alpha: ADU37_CDS04110; fumarate hydratase subunit beta: ADU37_CDS04120.
  Acetoacetyl-CoA => Acetyl-CoA. 2 Acetyl-CoA <=> CoA + Acetoacetyl-CoA (R00238, EC 2.3.1.9). Catalysed by acetyl-CoA C-acetyltransferase: ADU37_CDS10680.
  Acetyl-CoA => Pyruvate. 2 Reduced ferredoxin + Acetyl-CoA + CO2 + 2 H+ <=> 2 Oxidized ferredoxin + Pyruvate + CoA (R01196, EC 1.2.7.1, 1.2.7.11). Catalysed by pyruvate ferredoxin oxidoreductase alpha subunit: ADU37_CDS14420; pyruvate ferredoxin oxidoreductase beta subunit: ADU37_CDS14410; pyruvate ferredoxin oxidoreductase delta subunit: ADU37_CDS14430; 2-oxoglutarate/2-oxoacid ferredoxin oxidoreductase subunit alpha: ADU37_CDS14750, ADU37_CDS14780, ADU37_CDS20310; 2-oxoglutarate/2-oxoacid ferredoxin oxidoreductase subunit beta: ADU37_CDS14760, ADU37_CDS14790, ADU37_CDS20300; 2-oxoisovalerate/pyruvate ferredoxin oxidoreductase gamma subunit: ADU37_CDS14470.
  Pyruvate => Phosphoenolpyruvate. ATP + Pyruvate + H2O <=> AMP + Phosphoenolpyruvate + Orthophosphate (R00199, EC 2.7.9.2). Catalysed by pyruvate, water dikinase: ADU37_CDS02060.
  Phosphoenolpyruvate => Oxaloacetate. Orthophosphate + Oxaloacetate <=> H2O + Phosphoenolpyruvate + CO2 (R00345, EC 4.1.1.31). Catalysed by phosphoenolpyruvate carboxylase: ADU37_CDS07760.
  Pyruvate => Oxaloacetate. ATP + Pyruvate + HCO3- <=> ADP + Orthophosphate + Oxaloacetate (R00344, EC 6.4.1.1). Catalysed by pyruvate carboxylase subunit B: ADU37_CDS01710.
  Succinyl-CoA => 2-Oxoglutarate. 2 Reduced ferredoxin + Succinyl-CoA + CO2 + 2 H+ <=> 2 Oxidized ferredoxin + 2-Oxoglutarate + CoA (R01197, EC 1.2.7.11, 1.2.7.3). Catalysed by 2-oxoglutarate/2-oxoacid ferredoxin oxidoreductase subunit alpha: ADU37_CDS14750, ADU37_CDS14780, ADU37_CDS20310; 2-oxoglutarate/2-oxoacid ferredoxin oxidoreductase subunit beta: ADU37_CDS14760, ADU37_CDS14790, ADU37_CDS20300; 2-oxoglutarate ferredoxin oxidoreductase subunit delta: ADU37_CDS14740; 2-oxoglutarate ferredoxin oxidoreductase subunit gamma: ADU37_CDS14770, ADU37_CDS14800.

[Compounds on the reference map, across all species]
CO2; Pyruvate; Acetyl-CoA; 2-Oxoglutarate; Acetate; Oxaloacetate; Succinate; Glyoxylate; Formate; Phosphoenolpyruvate; Malonyl-CoA; Succinyl-CoA; Propanoyl-CoA; Tetrahydrofolate; Fumarate; 5,10-Methylenetetrahydrofolate; (S)-Malate; Citrate; 3-Oxopropanoate; Acetyl phosphate; Succinate semialdehyde; 10-Formyltetrahydrofolate; CO; HCO3-; Isocitrate; Acetoacetyl-CoA; cis-Aconitate; 5-Methyltetrahydrofolate; 5,10-Methenyltetrahydrofolate; (3S)-Citryl-CoA; (S)-Methylmalonyl-CoA; Crotonoyl-CoA; Propenoyl-CoA; 4-Hydroxybutanoic acid; (3S)-Citramalyl-CoA; 3-Hydroxypropanoate; (S)-3-Hydroxybutanoyl-CoA; (R)-Methylmalonyl-CoA; L-Malyl-CoA; 3-Hydroxypropionyl-CoA; L-erythro-3-Methylmalyl-CoA; 2-Methylfumaryl-CoA; 4-Hydroxybutyryl-CoA; 3-Methylfumaryl-CoA

[Related pathways]
  Carbon fixation by Calvin cycle
